Organism: Oryza meridionalis
Source: OmeridionalisCyc enzyme list, placed on PMN pathways by enzyme name (computationally predicted pathway/genome database)

Reactions in order:
1. H+ + 2 pyruvate => (S)-2-acetolactate + CO2 (EC 2.2.1.6)
   enzyme: acetolactate synthase, encoded by OMERI12G05740, OMERI12G09080, OMERI02G17830, OMERI02G23080, OMERI11G07590
2. (S)-2-acetolactate + NADPH + H+ => (2R)-2,3-dihydroxy-3-methylbutanoate + NADP+ (EC 1.1.1.86)
   enzyme: (2R)-2,3-dihydroxy-3-methylbutanoate:NADP+ oxidoreductase (isomerizing), encoded by OMERI01G22640, OMERI02G04860
3. (2R)-2,3-dihydroxy-3-methylbutanoate => 3-methyl-2-oxobutanoate + H2O (EC 4.2.1.9)
   no enzyme is linked to this step in the database
4. L-glutamate + 3-methyl-2-oxobutanoate <=> L-valine + 2-oxoglutarate (EC 2.6.1.42)
   no enzyme is linked to this step in the database
5. L-threonine => (Z)-2-aminobutenoate + H2O
   enzyme: threonine deaminase, encoded by OMERI03G28410
6. (Z)-2-aminobutenoate => 2-iminobutanoate (spontaneous)
7. 2-iminobutanoate + H2O => 2-oxobutanoate + ammonium (EC 3.5.99.10; spontaneous)
   follows step 5
8. H+ + pyruvate + 2-oxobutanoate => (S)-2-aceto-2-hydroxybutanoate + CO2 (EC 2.2.1.6)
   no enzyme is linked to this step in the database
   follows step 5
9. H+ + (S)-2-aceto-2-hydroxybutanoate + NADPH => (R)-2,3-dihydroxy-3-methylpentanoate + NADP+ (EC 1.1.1.86)
   no enzyme is linked to this step in the database
10. (R)-2,3-dihydroxy-3-methylpentanoate => (3S)-3-methyl-2-oxopentanoate + H2O (EC 4.2.1.9)
   no enzyme is linked to this step in the database
11. L-glutamate + (3S)-3-methyl-2-oxopentanoate => L-isoleucine + 2-oxoglutarate (EC 2.6.1.42)
   no enzyme is linked to this step in the database

Genes (8): OMERI12G05740, OMERI12G09080, OMERI02G17830, OMERI02G23080, OMERI11G07590, OMERI01G22640, OMERI02G04860, OMERI03G28410

This is the pathway superpathway of isoleucine and valine biosynthesis

Identifier: ILE-VAL-PWY
Pathway class: Amino acid families
Sub-pathways: L-isoleucine biosynthesis I (from threonine); L-valine biosynthesis
Evidence in the reference record: computational
